One subsystem of 9749 (GEMsforTrophicLevels), a genome-scale metabolic model of Delphinapterus leucas: 76 reactions and 62 genes.

reaction | equation | compartment | EC | gene rule | PMID
HMR_0453 | glyceraldehyde + H+ + NADPH <-> glycerol + NADP+ | cytosol | 1.1.1.1, 1.1.1.2, 1.1.1.21, 1.1.1.72 | ADH5 or ADH1C or ADH7 or AKR1B1 or LOC111180532 or ENSDLEG00000012643 or AKR1A1 | 11716357, 6753936, 6815419, 8916913, 9693960
HMR_0456 | glyceraldehyde + H2O + NAD+ -> glycerate + 2 H+ + NADH | cytosol | 1.2.1.3 | ALDH7A1 or ALDH1B1 or ALDH9A1 or ALDH2 or ENSDLEG00000019591 or ALDH3A2 | 12705826, 170276, 6189823, 6285247, 8155713
HMR_0458 | glycerol + NADP+ -> glyceraldehyde + H+ + NADPH | mitochondria | 1.1.1.1, 1.1.1.2, 1.1.1.21, 1.1.1.72 | ADH5 or ADH1C or ADH7 or AKR1B1 or LOC111180532 or ENSDLEG00000012643 or AKR1A1 | 11716357, 6753936, 6815419, 8916913, 9693960
HMR_0459 | glyceraldehyde + H2O + NAD+ -> glycerate + 2 H+ + NADH | mitochondria | 1.2.1.3 | ALDH7A1 or ALDH1B1 or ALDH9A1 or ALDH2 or ENSDLEG00000019591 or ALDH3A2 | 12705826, 170276, 6189823, 6285247, 8155713
HMR_0463 | H2O + PC-LD pool -> 2-lysolecithin pool + H+ + fatty acid pool | endoplasmic reticulum | 3.1.1.4 | PLA2G4F or PLA2G4D or PLA2G4E or PLA2G4B or PLA2G4A or ENSDLEG00000005595 or PLA2G2C or ENSDLEG00000005847 or LOC111163293 or LOC111163292 or LOC111163294 or PLA2G6 or PLA2G12B or PLA2G3 or LOC111183835 or PLA2G1B or PLB1 | 11275266, 14744027, 7356635
HMR_0486 | lauroyl-CoA + sn-glycerol-3-phosphate -> 1-acylglycerol-3P-laur + CoA | cytosol | 2.3.1.15 | LOC111187451 or GPAT4 or GPAM or GPAT3 | 12573444, 17170135, 17389595
HMR_0487 | sn-glycerol-3-phosphate + tridecanoyl-CoA -> 1-acylglycerol-3P-tridec + CoA | cytosol | 2.3.1.15 | LOC111187451 or GPAT4 or GPAM or GPAT3 | 12573444, 17170135, 17389595
HMR_0488 | myristoyl-CoA + sn-glycerol-3-phosphate -> 1-acylglycerol-3P-myrist + CoA | cytosol | 2.3.1.15 | LOC111187451 or GPAT4 or GPAM or GPAT3 | 12573444, 17170135, 17389595
HMR_0489 | (9E)-tetradecenoyl-CoA + sn-glycerol-3-phosphate -> 1-acylglycerol-3P-9-tetrade + CoA | cytosol | 2.3.1.15 | LOC111187451 or GPAT4 or GPAM or GPAT3 | 12573444, 17170135, 17389595
HMR_0490 | (7Z)-tetradecenoyl-CoA + sn-glycerol-3-phosphate -> 1-acylglycerol-3P-7-tetrade + CoA | cytosol | 2.3.1.15 | LOC111187451 or GPAT4 or GPAM or GPAT3 | 12573444, 17170135, 17389595
HMR_0491 | 5-tetradecenoyl-CoA + sn-glycerol-3-phosphate -> 1-acylglycerol-3P-5-tetrade + CoA | cytosol | 2.3.1.15 | LOC111187451 or GPAT4 or GPAM or GPAT3 | 12573444, 17170135, 17389595
HMR_0492 | pentadecanoyl-CoA + sn-glycerol-3-phosphate -> 1-acylglycerol-3P-pentade + CoA | cytosol | 2.3.1.15 | LOC111187451 or GPAT4 or GPAM or GPAT3 | 12573444, 17170135, 17389595
HMR_0493 | palmitoyl-CoA + sn-glycerol-3-phosphate -> 1-acylglycerol-3P-palm + CoA | cytosol | 2.3.1.15 | LOC111187451 or GPAT4 or GPAM or GPAT3 | 12573444, 17170135, 17389595
HMR_0494 | palmitoleoyl-CoA + sn-glycerol-3-phosphate -> 1-acylglycerol-3P-palmn + CoA | cytosol | 2.3.1.15 | LOC111187451 or GPAT4 or GPAM or GPAT3 | 12573444, 17170135, 17389595
HMR_0495 | 7-hexadecenoyl-CoA + sn-glycerol-3-phosphate -> 1-acylglycerol-3P-7-hexade + CoA | cytosol | 2.3.1.15 | LOC111187451 or GPAT4 or GPAM or GPAT3 | 12573444, 17170135, 17389595
HMR_0496 | heptadecanoyl-CoA + sn-glycerol-3-phosphate -> 1-acylglycerol-3P-heptade + CoA | cytosol | 2.3.1.15 | LOC111187451 or GPAT4 or GPAM or GPAT3 | 12573444, 17170135, 17389595
HMR_0497 | (10Z)-heptadecenoyl-CoA + sn-glycerol-3-phosphate -> 1-acylglycerol-3P-10-heptade + CoA | cytosol | 2.3.1.15 | LOC111187451 or GPAT4 or GPAM or GPAT3 | 12573444, 17170135, 17389595
HMR_0498 | 9-heptadecenoyl-CoA + sn-glycerol-3-phosphate -> 1-acylglycerol-3P-9-heptade + CoA | cytosol | 2.3.1.15 | LOC111187451 or GPAT4 or GPAM or GPAT3 | 12573444, 17170135, 17389595
HMR_0499 | sn-glycerol-3-phosphate + stearoyl-CoA -> 1-acylglycerol-3P-stea + CoA | cytosol | 2.3.1.15 | LOC111187451 or GPAT4 or GPAM or GPAT3 | 12573444, 17170135, 17389595
HMR_0500 | (13Z)-octadecenoyl-CoA + sn-glycerol-3-phosphate -> 1-acylglycerol-3P-13-octade + CoA | cytosol | 2.3.1.15 | LOC111187451 or GPAT4 or GPAM or GPAT3 | 12573444, 17170135, 17389595
HMR_0501 | cis-vaccenoyl-CoA + sn-glycerol-3-phosphate -> 1-acylglycerol-3P-cis-vac + CoA | cytosol | 2.3.1.15 | LOC111187451 or GPAT4 or GPAM or GPAT3 | 12573444, 17170135, 17389595
HMR_0502 | oleoyl-CoA + sn-glycerol-3-phosphate -> 1-acylglycerol-3P-ol + CoA | cytosol | 2.3.1.15 | LOC111187451 or GPAT4 or GPAM or GPAT3 | 12573444, 17170135, 17389595
HMR_0503 | (9E)-octadecenoyl-CoA + sn-glycerol-3-phosphate -> 1-acylglycerol-3P-9-octade + CoA | cytosol | 2.3.1.15 | LOC111187451 or GPAT4 or GPAM or GPAT3 | 12573444, 17170135, 17389595
HMR_0504 | (7Z)-octadecenoyl-CoA + sn-glycerol-3-phosphate -> 1-acylglycerol-3P-7-octade + CoA | cytosol | 2.3.1.15 | LOC111187451 or GPAT4 or GPAM or GPAT3 | 12573444, 17170135, 17389595
HMR_0505 | (6Z,9Z)-octadecadienoyl-CoA + sn-glycerol-3-phosphate -> 1-acylglycerol-3P-6,9-octa + CoA | cytosol | 2.3.1.15 | LOC111187451 or GPAT4 or GPAM or GPAT3 | 12573444, 17170135, 17389595
HMR_0506 | nonadecanoyl-CoA + sn-glycerol-3-phosphate -> 1-acylglycerol-3P-nanode + CoA | cytosol | 2.3.1.15 | LOC111187451 or GPAT4 or GPAM or GPAT3 | -
HMR_0507 | eicosanoyl-CoA + sn-glycerol-3-phosphate -> 1-acylglycerol-3P-eico + CoA | cytosol | 2.3.1.15 | LOC111187451 or GPAT4 or GPAM or GPAT3 | 12573444, 17170135, 17389595
HMR_0508 | (13Z)-eicosenoyl-CoA + sn-glycerol-3-phosphate -> 1-acylglycerol-3P-13-eicose + CoA | cytosol | 2.3.1.15 | LOC111187451 or GPAT4 or GPAM or GPAT3 | 12573444, 17170135, 17389595
HMR_0509 | (11Z)-eicosenoyl-CoA + sn-glycerol-3-phosphate -> 1-acylglycerol-3P-11-eico + CoA | cytosol | 2.3.1.15 | LOC111187451 or GPAT4 or GPAM or GPAT3 | 12573444, 17170135, 17389595
HMR_0510 | 9-eicosenoyl-CoA + sn-glycerol-3-phosphate -> 1-acylglycerol-3P-9-eicose + CoA | cytosol | 2.3.1.15 | LOC111187451 or GPAT4 or GPAM or GPAT3 | 12573444, 17170135, 17389595
HMR_0511 | (8Z,11Z)-eicosadienoyl-CoA + sn-glycerol-3-phosphate -> 1-acylglycerol-3P-8,11-eico + CoA | cytosol | 2.3.1.15 | LOC111187451 or GPAT4 or GPAM or GPAT3 | 12573444, 17170135, 17389595
HMR_0512 | (5Z,8Z,11Z)-eicosatrienoyl-CoA + sn-glycerol-3-phosphate -> 1-acylglycerol-3P-5,8,11-eico + CoA | cytosol | 2.3.1.15 | LOC111187451 or GPAT4 or GPAM or GPAT3 | 12573444, 17170135, 17389595
HMR_0513 | heneicosanoyl-CoA + sn-glycerol-3-phosphate -> 1-acylglycerol-3P-heneico + CoA | cytosol | 2.3.1.15 | LOC111187451 or GPAT4 or GPAM or GPAT3 | -
HMR_0514 | docosanoyl-CoA + sn-glycerol-3-phosphate -> 1-acylglycerol-3P-docosa + CoA | cytosol | 2.3.1.15 | LOC111187451 or GPAT4 or GPAM or GPAT3 | 12573444, 17170135, 17389595
HMR_0515 | (13Z)-docosenoyl-CoA + sn-glycerol-3-phosphate -> 1-acylglycerol-3P-13-docose + CoA | cytosol | 2.3.1.15 | LOC111187451 or GPAT4 or GPAM or GPAT3 | 12573444, 17170135, 17389595
HMR_0516 | (11Z)-docosenoyl-CoA + sn-glycerol-3-phosphate -> 1-acylglycerol-3P-11-docose + CoA | cytosol | 2.3.1.15 | LOC111187451 or GPAT4 or GPAM or GPAT3 | 12573444, 17170135, 17389595
HMR_0517 | sn-glycerol-3-phosphate + tricosanoyl-CoA -> 1-acylglycerol-3P-trico + CoA | cytosol | 2.3.1.15 | LOC111187451 or GPAT4 or GPAM or GPAT3 | 12573444, 17170135, 17389595
HMR_0518 | sn-glycerol-3-phosphate + tetracosanoyl-CoA -> 1-acylglycerol-3P-tetraco + CoA | cytosol | 2.3.1.15 | LOC111187451 or GPAT4 or GPAM or GPAT3 | 12573444, 17170135, 17389595
HMR_0519 | (15Z)-tetracosenoyl-CoA + sn-glycerol-3-phosphate -> 1-acylglycerol-3P-15-tetra + CoA | cytosol | 2.3.1.15 | LOC111187451 or GPAT4 or GPAM or GPAT3 | 12573444, 17170135, 17389595
HMR_0520 | hexacosanoyl-CoA + sn-glycerol-3-phosphate -> 1-acylglycerol-3P-hexacosa + CoA | cytosol | 2.3.1.15 | LOC111187451 or GPAT4 or GPAM or GPAT3 | 12573444, 17170135, 17389595
HMR_0521 | hexacosenoyl-CoA + sn-glycerol-3-phosphate -> 1-acylglycerol-3P-hexecose + CoA | cytosol | 2.3.1.15 | LOC111187451 or GPAT4 or GPAM or GPAT3 | 12573444, 17170135, 17389595
HMR_0522 | linolenoyl-CoA + sn-glycerol-3-phosphate -> 1-acylglycerol-3P-linolen + CoA | cytosol | 2.3.1.15 | LOC111187451 or GPAT4 or GPAM or GPAT3 | 12573444, 17170135, 17389595
HMR_0523 | (6Z,9Z,12Z,15Z)-octadecatetraenoyl-CoA + sn-glycerol-3-phosphate -> 1-acylglycerol-3P-6,9,12,15-octa + CoA | cytosol | 2.3.1.15 | LOC111187451 or GPAT4 or GPAM or GPAT3 | 12573444, 17170135, 17389595
HMR_0524 | (8Z,11Z,14Z,17Z)-eicosatetraenoyl-CoA + sn-glycerol-3-phosphate -> 1-acylglycerol-3P-8,11,14,17-eico + CoA | cytosol | 2.3.1.15 | LOC111187451 or GPAT4 or GPAM or GPAT3 | 12573444, 17170135, 17389595
HMR_0525 | (5Z,8Z,11Z,14Z,17Z)-eicosapentaenoyl-CoA + sn-glycerol-3-phosphate -> 1-acylglycerol-3P-5,8,11,14,17-eico + CoA | cytosol | 2.3.1.15 | LOC111187451 or GPAT4 or GPAM or GPAT3 | 12573444, 17170135, 17389595
HMR_0526 | (7Z,10Z,13Z,16Z,19Z)-docosapentaenoyl-CoA + sn-glycerol-3-phosphate -> 1-acylglycerol-3P-7,10,13,16,19-docosa + CoA | cytosol | 2.3.1.15 | LOC111187451 or GPAT4 or GPAM or GPAT3 | 12573444, 17170135, 17389595
HMR_0527 | (9Z,12Z,15Z,18Z,21Z)-tetracosapentaenoyl-CoA + sn-glycerol-3-phosphate -> 1-acylglycerol-3P-9,12,15,18,21-tetra + CoA | cytosol | 2.3.1.15 | LOC111187451 or GPAT4 or GPAM or GPAT3 | 12573444, 17170135, 17389595
HMR_0528 | (6Z,9Z,12Z,15Z,18Z,21Z)-tetracosahexaenoyl-CoA + sn-glycerol-3-phosphate -> 1-acylglycerol-3P-6,9,12,15,18,21-tetra + CoA | cytosol | 2.3.1.15 | LOC111187451 or GPAT4 or GPAM or GPAT3 | 12573444, 17170135, 17389595
HMR_0529 | (4Z,7Z,10Z,13Z,16Z,19Z)-docosahexaenoyl-CoA + sn-glycerol-3-phosphate -> 1-acylglycerol-3P-4,7,10,13,16,19-doco + CoA | cytosol | 2.3.1.15 | LOC111187451 or GPAT4 or GPAM or GPAT3 | 12573444, 17170135, 17389595
HMR_0530 | (11Z,14Z,17Z)-eicosatrienoyl-CoA + sn-glycerol-3-phosphate -> 1-acylglycerol-3P-11,14,17-eico + CoA | cytosol | 2.3.1.15 | LOC111187451 or GPAT4 or GPAM or GPAT3 | 12573444, 17170135, 17389595
HMR_0531 | 13,16,19-docosatrienoyl-CoA + sn-glycerol-3-phosphate -> 1-acylglycerol-3P-13,16,19-doco + CoA | cytosol | 2.3.1.15 | LOC111187451 or GPAT4 or GPAM or GPAT3 | 12573444, 17170135, 17389595
HMR_0532 | 10,13,16,19-docosatetraenoyl-CoA + sn-glycerol-3-phosphate -> 1-acylglycerol-3P-10,13,16,19-doco + CoA | cytosol | 2.3.1.15 | LOC111187451 or GPAT4 or GPAM or GPAT3 | 12573444, 17170135, 17389595
HMR_0533 | 12,15,18,21-tetracosatetraenoyl-CoA + sn-glycerol-3-phosphate -> 1-acylglycerol-3P-12,15,18,21-tetra + CoA | cytosol | 2.3.1.15 | LOC111187451 or GPAT4 or GPAM or GPAT3 | 12573444, 17170135, 17389595
HMR_0534 | linoleoyl-CoA + sn-glycerol-3-phosphate -> 1-acylglycerol-3P-lin + CoA | cytosol | 2.3.1.15 | LOC111187451 or GPAT4 or GPAM or GPAT3 | 12573444, 17170135, 17389595
HMR_0535 | gamma-linolenoyl-CoA + sn-glycerol-3-phosphate -> 1-acylglycerol-3P-gamma-lin + CoA | cytosol | 2.3.1.15 | LOC111187451 or GPAT4 or GPAM or GPAT3 | 12573444, 17170135, 17389595
HMR_0536 | dihomo-gamma-linolenoyl-CoA + sn-glycerol-3-phosphate -> 1-acylglycerol-3P-dihomo-gamma + CoA | cytosol | 2.3.1.15 | LOC111187451 or GPAT4 or GPAM or GPAT3 | 12573444, 17170135, 17389595
HMR_0537 | arachidonyl-CoA + sn-glycerol-3-phosphate -> 1-acylglycerol-3P-arach + CoA | cytosol | 2.3.1.15 | LOC111187451 or GPAT4 or GPAM or GPAT3 | 12573444, 17170135, 17389595
HMR_0538 | (7Z,10Z,13Z,16Z)-docosatetraenoyl-CoA + sn-glycerol-3-phosphate -> 1-acylglycerol-3P-7,10,13,16-docosa + CoA | cytosol | 2.3.1.15 | LOC111187451 or GPAT4 or GPAM or GPAT3 | 12573444, 17170135, 17389595
HMR_0539 | (9Z,12Z,15Z,18Z)-tetracosatetraenoyl-CoA + sn-glycerol-3-phosphate -> 1-acylglycerol-3P-9,12,15,18-tetraco + CoA | cytosol | 2.3.1.15 | LOC111187451 or GPAT4 or GPAM or GPAT3 | 12573444, 17170135, 17389595
HMR_0540 | (6Z,9Z,12Z,15Z,18Z)-tetracosapentaenoyl-CoA + sn-glycerol-3-phosphate -> 1-acylglycerol-3P-6,9,12,15,18-tetraco + CoA | cytosol | 2.3.1.15 | LOC111187451 or GPAT4 or GPAM or GPAT3 | 12573444, 17170135, 17389595
HMR_0541 | (4Z,7Z,10Z,13Z,16Z)-docosapentaenoyl-CoA + sn-glycerol-3-phosphate -> 1-acylglycerol-3P-4,7,10,13,16-docosa + CoA | cytosol | 2.3.1.15 | LOC111187451 or GPAT4 or GPAM or GPAT3 | 12573444, 17170135, 17389595
HMR_0542 | (11Z,14Z)-eicosadienoyl-CoA + sn-glycerol-3-phosphate -> 1-acylglycerol-3P-11,14-eicosa + CoA | cytosol | 2.3.1.15 | LOC111187451 or GPAT4 or GPAM or GPAT3 | 12573444, 17170135, 17389595
HMR_0543 | (13Z,16Z)-docosadienoyl-CoA + sn-glycerol-3-phosphate -> 1-acylglycerol-3P-13,16-docosa + CoA | cytosol | 2.3.1.15 | LOC111187451 or GPAT4 or GPAM or GPAT3 | 12573444, 17170135, 17389595
HMR_0544 | 10,13,16-docosatrienoyl-CoA + sn-glycerol-3-phosphate -> 1-acylglycerol-3P-10,13,16-docosa + CoA | cytosol | 2.3.1.15 | LOC111187451 or GPAT4 or GPAM or GPAT3 | 12573444, 17170135, 17389595
HMR_0673 | 1-acylglycerol-LD-TG1 pool + ATP -> ADP + H+ + 1-acylglycerol-3P pool | cytosol | 2.7.1.94 | AGK | -
HMR_0588 | 1-acylglycerol-3P pool + acyl-CoA pool -> CoA + phosphatidate-LD-TAG pool | cytosol | 2.3.1.51 | MBOAT1 or MBOAT2 or ABHD5 or AGPAT5 or PRKN or AGPAT2 or AGPAT1 or LCLAT1 or AGPAT3 | 16620771
HMR_0596 | H2O + phosphatidate-LD-TAG pool -> 1,2-diacylglycerol-LD-TAG pool + Pi | cytosol | 3.1.3.4 | ENSDLEG00000003909 or LPIN1 or ENSDLEG00000006879 or ENSDLEG00000006883 or PLPP4 or PLPP1 or PLPPR3 or PLPPR4 or LPIN2 or PLPP2 or PLPPR2 or ENSDLEG00000018175 or PLPP3 | 15258914, 8403799
HMR_0674 | 1-acylglycerol-LD-PC pool + ATP -> ADP + H+ + 1-acylglycerol-3P pool | cytosol | 2.7.1.94 | AGK | -
HMR_0675 | 1-acylglycerol-LD-PE pool + ATP -> ADP + H+ + 1-acylglycerol-3P pool | cytosol | 2.7.1.94 | AGK | -
HMR_0676 | 1-acylglycerol-LD-PS pool + ATP -> ADP + H+ + 1-acylglycerol-3P pool | cytosol | 2.7.1.94 | AGK | -
HMR_0677 | 1-acylglycerol-LD-PI pool + ATP -> ADP + H+ + 1-acylglycerol-3P pool | cytosol | 2.7.1.94 | AGK | -
Acylglycerol Kinase | 1-acylglycerol-LD-SM pool + ATP -> ADP + H+ + 1-acylglycerol-3P pool | cytosol | 2.7.1.94 | AGK | -
HMR_4296 | ethanolamine-phosphate + H2O -> acetaldehyde + H+ + NH3 + Pi | cytosol | 4.2.3.2 | ETNPPL | 5498429
HMR_4390 | DHAP + H2O <-> glycerone + Pi | extracellular | 3.1.3.1 | ALPI or ALPL | 1730777, 3042787
HMR_5254 | H2O + PC-LD pool -> 2-lysolecithin pool + H+ + fatty acid pool | lysosome | 3.1.1.4 | PLA2G4F or PLA2G4D or PLA2G4E or PLA2G4B or PLA2G4A or ENSDLEG00000005595 or PLA2G2C or ENSDLEG00000005847 or LOC111163293 or LOC111163292 or LOC111163294 or PLA2G6 or PLA2G12B or PLA2G3 or LOC111183835 or PLA2G1B or PLB1 | 11275266, 14744027, 7356635
HMR_7599 | 1-alkyl-2-acylglycerol + CDP-ethanolamine -> 1-alkyl-2-acylglycerophosphoethanolamine + CMP + H+ | cytosol | 2.7.8.1 | SELENOI or CEPT1 | -

Genes: ADH5, ADH1C, ADH7, AKR1B1, LOC111180532, ENSDLEG00000012643, AKR1A1, ALDH7A1, ALDH1B1, ALDH9A1, ALDH2, ENSDLEG00000019591, ALDH3A2, PLA2G4F, PLA2G4D, PLA2G4E, PLA2G4B, PLA2G4A, ENSDLEG00000005595, PLA2G2C, ENSDLEG00000005847, LOC111163293, LOC111163292, LOC111163294, PLA2G6, PLA2G12B, PLA2G3, LOC111183835, PLA2G1B, PLB1, LOC111187451, GPAT4, GPAM, GPAT3, MBOAT1, MBOAT2, ABHD5, AGPAT5, PRKN, AGPAT2, AGPAT1, LCLAT1, AGPAT3, ENSDLEG00000003909, LPIN1, ENSDLEG00000006879, ENSDLEG00000006883, PLPP4, PLPP1, PLPPR3, PLPPR4, LPIN2, PLPP2, PLPPR2, ENSDLEG00000018175, PLPP3, AGK, ETNPPL, ALPI, ALPL, SELENOI, CEPT1

Subsystem: Glycerolipid metabolism